MapMan bin: Photosynthesis > photophosphorylation > ATP synthase complex > peripheral CF1 subcomplex
Species: Elaeis guineensis
Database: MapMan bin assignment (PLAZA 5.0)
Identifier: 1.1.9.2
Parent bin: Photosynthesis > photophosphorylation > ATP synthase complex
Child terms with annotated genes: Photosynthesis > photophosphorylation > ATP synthase complex > peripheral CF1 subcomplex > subunit gamma (2); Photosynthesis > photophosphorylation > ATP synthase complex > peripheral CF1 subcomplex > subunit delta (2)

Photosynthesis > photophosphorylation > ATP synthase complex > peripheral CF1 subcomplex > subunit gamma (2):
- p5.00_sc00038_p0065
- p5.00_sc00107_p0002

Photosynthesis > photophosphorylation > ATP synthase complex > peripheral CF1 subcomplex > subunit delta (2):
p5.00_sc00049_p0053, p5.00_sc00291_p0028
